Organism: Pseudomonas arsenicoxydans. Proteins placed by automatic annotation (unreviewed entries).

Sub-pathway: acetoacetate and fumarate from L-phenylalanine
Step 1 of 6: phenylalanine 4-monooxygenase (EC 1.14.16.1). Genes: CUN61_12905 (A0A4P6G1P6)
  (6R)-L-erythro-5,6,7,8-tetrahydrobiopterin + L-phenylalanine + O2 = (4aS,6R)-4a-hydroxy-L-erythro-5,6,7,8-tetrahydrobiopterin + L-tyrosine [RHEA:20273]
Step 4 of 6: homogentisate 1,2-dioxygenase (EC 1.13.11.5). Genes: hmgA (CUN61_00185, A0A4P6FV05)
  homogentisate + O2 = 4-maleylacetoacetate + H(+) [RHEA:15449]

Not placed at a step:
Other members. Genes: fahA (CUN61_00180, A0A4P6FW69)

Pathway: L-phenylalanine degradation (amino-acid degradation) in Pseudomonas arsenicoxydans.
